Shewanella_hanedai_NWS_MAG_00004__testmultiplegenomes_RAST_fbamodel_SEED_model (TheMEMOLab/SalmonMicrobialGenomeAtlas_SMGA): Terpenoid backbone biosynthesis
Organism: Shewanella hanedai
10 reactions and 7 genes.
The model file names no subsystems; reactions are grouped by the subsystem or pathway that their identifiers have in BiGG, VMH, KEGG or MetaCyc, so a group may be only a fragment of its pathway.

- NADP + 2-C-methyl-D-erythritol4-phosphate <-> NADPH + H+ + 1-deoxy-D-xylulose5-phosphate in the cytosol_0. 1-Deoxy-D-xylulose-5-phosphate isomeroreductase (EC 1.1.1.267), encoded by Shewanella_hanedai_NWS_MAG_00004__testmultiplegenomes.RAST.CDS.1802.
- NADH + H+ + 1-Hydroxy-2-methyl-2-butenyl 4-diphosphate -> H2O + NAD + DMAPP in the cytosol_0. 1-hydroxy-2-methyl-2-(E)-butenyl 4-diphosphate reductase (dmpp) (EC 1.17.1.2), encoded by Shewanella_hanedai_NWS_MAG_00004__testmultiplegenomes.RAST.CDS.2348.
- Isopentenyldiphosphate + DMAPP -> PPi + Geranyldiphosphate + H+ in the cytosol_0. Dimethylallyl-diphosphate:isopentenyl-diphosphate (EC 2.5.1.1), encoded by unknown gene.
- Isopentenyldiphosphate + Geranyldiphosphate -> PPi + H+ + Farnesyldiphosphate in the cytosol_0. Geranyl-diphosphate:isopentenyl-diphosphate geranyltrans-transferase (EC 2.5.1.10), encoded by Shewanella_hanedai_NWS_MAG_00004__testmultiplegenomes.RAST.CDS.1267.
- 5 Isopentenyldiphosphate + Farnesyldiphosphate -> 5 PPi + 5 H+ + Farnesylfarnesylgeraniol in the cytosol_0. 2E 6E farnesyl diphosphate isopentenyl diphosphate farnesyltranstransferase adding 5 isopentenyl units (EC 2.5.1.90), encoded by Shewanella_hanedai_NWS_MAG_00004__testmultiplegenomes.RAST.CDS.1119.
- CTP + 2-C-methyl-D-erythritol4-phosphate -> PPi + 4--cytidine5-diphospho-2-C-methyl-D-erythritol in the cytosol_0. CTP: 2-C-Methyl-D-erythritol 4-phosphate cytidylyltransferase (EC 2.7.7.60), encoded by Shewanella_hanedai_NWS_MAG_00004__testmultiplegenomes.RAST.CDS.994.
- ATP + 4--cytidine5-diphospho-2-C-methyl-D-erythritol -> ADP + H+ + 2-phospho-4--cytidine5-diphospho-2-C-methyl-D-erythritol in the cytosol_0. ATP 4 Cytidine 5 diphospho 2 C methyl D erythritol 2 phosphotransferase (EC 2.7.1.148), encoded by Shewanella_hanedai_NWS_MAG_00004__testmultiplegenomes.RAST.CDS.1237.
- 2-phospho-4--cytidine5-diphospho-2-C-methyl-D-erythritol <-> CMP + 2-C-methyl-D-erythritol2-4-cyclodiphosphate in the cytosol_0. 2 Phospho 4 cytidine 5 diphospho 2 C methyl D erythritol CMP lyase cyclizing (EC 4.6.1.12), encoded by Shewanella_hanedai_NWS_MAG_00004__testmultiplegenomes.RAST.CDS.995.
- NADPH + H+ + 1-Hydroxy-2-methyl-2-butenyl 4-diphosphate -> H2O + NADP + Isopentenyldiphosphate in the cytosol_0. isopentenyl-diphosphate:NAD(P)+ oxidoreductase (EC 1.17.1.2), encoded by Shewanella_hanedai_NWS_MAG_00004__testmultiplegenomes.RAST.CDS.2348.
- trans,trans,cis-Geranylgeranyl diphosphate + 7 Isopentenyldiphosphate -> 7 H+ + Bactoprenyl diphosphate + 7 PPi in the cytosol_0. 2E 6E farnesyl diphosphate isopentenyl diphosphate cistransferase adding 8 isopentenyl units (EC 2.5.1.31), encoded by unknown gene.